# PRPP Biosynthesis (SMP0438627, PW454359)

Organism: Campylobacter gracilis RM3268
Category: Metabolite Pathway / Metabolic
Propagated by homology from SMP0000926

## Summary
The biosynthesis of phosphoribosyl pyrophosphate begins as a product of the pentose phosphate and D-ribose 5-phosphate interaction. When catalyzed with a phosphopentomutase, the product is a ribose 1-phosphate. Ribose 1-phosphate can interact spontaneously with ATP resulting in a release of hydrogen ion, ADP and a ribose 1,5-biphosphate. Ribose 1,5-biphosphate is then phosphorylated through a ribose 1,5-bisphosphokinase resulting in the release of ADP and phosphoribosyl pyrophosphate. Phosphoribosyl pyrophosphate will then participate in the purine nucleotides de novo biosynthesis pathway. Alternatively pentose phosphate and D-ribose 5-phosphate's interaction can be phosphorylated through an ATP driven ribose-phosphate diphosphokinase resulting in a release of a hydrogen ion, an AMP and a phosphoribosyl pyrophosphate which will again participate in the purine nucleotides de novo biosynthesis pathway.

## Reactions among these elements
1. D-Ribose 5-phosphate + Adenosine triphosphate => Adenosine monophosphate + Hydrogen Ion + Phosphoribosyl pyrophosphate; enzyme: ribose-phosphate pyrophosphokinase

## Proteins
Ribose-phosphate pyrophosphokinase; Guanylate kinase

## Genes in the diagram
prs, CAMGR0001_0311, gmk

## Compounds and other labels in the diagram
Adenosine diphosphate; Adenosine monophosphate; Adenosine triphosphate; D-Ribose 5-phosphate; Hydrogen Ion; Magnesium; Phosphate; Phosphoribosyl pyrophosphate; Protein; Ribose 1,5-bisphosphate; Ribose 1-phosphate